Inositol phosphate metabolism - Saccharothrix espanaensis
KEGG pathway sesp00562
Organism: Saccharothrix espanaensis (Prokaryotes > Bacteria > Actinomycetota > Saccharothrix)
The steps and any description are KEGG's general ones. This genome's genes are matched to them by orthology.
Class: Metabolism > Carbohydrate metabolism

[Reactions]
  1D-myo-Inositol 3-phosphate => myo-Inositol. 1D-myo-Inositol 3-phosphate + H2O <=> myo-Inositol + Orthophosphate (R01187, EC 3.1.3.25). Catalysed by myo-inositol-1(or 4)-monophosphatase: BN6_17950, BN6_36780, BN6_77980, BN6_80390.
  Inositol 1-phosphate => myo-Inositol. Inositol 1-phosphate + H2O <=> myo-Inositol + Orthophosphate (R01185, EC 3.1.3.25). Catalysed by myo-inositol-1(or 4)-monophosphatase: BN6_17950, BN6_36780, BN6_77980, BN6_80390.
  3-Oxopropanoate => Acetyl-CoA. 3-Oxopropanoate + CoA + NAD+ <=> Acetyl-CoA + CO2 + NADH + H+ (R00705, EC 1.2.1.18, 1.2.1.27). Catalysed by malonate-semialdehyde dehydrogenase (acetylating) / methylmalonate-semialdehyde dehydrogenase: iolA1-1 (BN6_10840), iolA2 (BN6_30480), iolA1-2 (BN6_46790).
  3-Oxopropanoate => Acetyl-CoA. 3-Oxopropanoate + CoA + NADP+ <=> Acetyl-CoA + CO2 + NADPH + H+ (R00706, EC 1.2.1.18). Catalysed by malonate-semialdehyde dehydrogenase (acetylating) / methylmalonate-semialdehyde dehydrogenase: iolA1-1, iolA2, iolA1-2.
  Glycerone phosphate => D-Glyceraldehyde 3-phosphate. D-Glyceraldehyde 3-phosphate <=> Glycerone phosphate (R01015, EC 5.3.1.1). Catalysed by triosephosphate isomerase (TIM): tpiA (BN6_62720).
  myo-Inositol 4-phosphate => myo-Inositol. myo-Inositol 4-phosphate + H2O <=> myo-Inositol + Orthophosphate (R01186, EC 3.1.3.25). Catalysed by myo-inositol-1(or 4)-monophosphatase: BN6_17950, BN6_36780, BN6_77980, BN6_80390.
  Phytic acid => D-myo-Inositol 1,2,4,5,6-pentakisphosphate. Phytic acid + H2O <=> D-myo-Inositol 1,2,4,5,6-pentakisphosphate + Orthophosphate (R03371, EC 3.1.3.8). Catalysed by 3-phytase: BN6_15790.
  D-Glucose 6-phosphate <=> 1D-myo-Inositol 3-phosphate (R07324, EC 5.5.1.4). Catalysed by myo-inositol-1-phosphate synthase: ino1 (BN6_84470).
